A KEGG organism pathway
Organism: Macrotis lagotis (bilby) (Eukaryotes > Animals > Mammals > other Metatheria)
The steps and any description are KEGG's general ones. This genome's genes are matched to them by orthology.
Only part of this genome's gene assignments is listed here.

## Genes
CDK7 (141502858): cyclin-dependent kinase 7 [K02202; EC 2.7.11.22, 2.7.11.23]
POLE (141501295): DNA polymerase epsilon subunit 1 [K02324; EC 2.7.7.7]
POLE2 (141522519): DNA polymerase epsilon subunit 2 [K02325; EC 2.7.7.7]
POLE3 (141505356): DNA polymerase epsilon subunit 3 [K02326; EC 2.7.7.7]
POLD1 (141510123): DNA polymerase delta subunit 1 [K02327; EC 2.7.7.7]
POLD2 (141504799): DNA polymerase delta subunit 2 [K02328]
POLR2A (141514563): DNA-directed RNA polymerase II subunit RPB1 [K03006; EC 2.7.7.6]
POLR2L (141518598): DNA-directed RNA polymerases I, II, and III subunit RPABC5 [K03007]
POLR2J (141488965): DNA-directed RNA polymerase II subunit RPB11 [K03008]
POLR2B (141517897): DNA-directed RNA polymerase II subunit RPB2 [K03010; EC 2.7.7.6]
POLR2C (141505419): DNA-directed RNA polymerase II subunit RPB3 [K03011]
141520074: DNA-directed RNA polymerase II subunit RPB3 [K03011]
141511726: DNA-directed RNA polymerase II subunit RPB4 [K03012]
POLR2E (141500933): DNA-directed RNA polymerases I, II, and III subunit RPABC1 [K03013]
POLR2F (141515389): DNA-directed RNA polymerases I, II, and III subunit RPABC2 [K03014]
POLR2G (141516642): DNA-directed RNA polymerase II subunit RPB7 [K03015]
POLR2H (141489020): DNA-directed RNA polymerases I, II, and III subunit RPABC3 [K03016]
GTF2H1 (141518286): transcription initiation factor TFIIH subunit 1 [K03141]
GTF2H2 (141501488): transcription initiation factor TFIIH subunit 2 [K03142]
GTF2H3 (141501472): transcription initiation factor TFIIH subunit 3 [K03143]
GTF2H4 (141523515): transcription initiation factor TFIIH subunit 4 [K03144]
POLD3 (141507154): DNA polymerase delta subunit 3 [K03504]
POLE4 (141515531): DNA polymerase epsilon subunit 4 [K03506; EC 2.7.7.7]
RBX1 (141515442): E3 ubiquitin-protein ligase RBX1 [K03868; EC 2.3.2.32]
PCNA (141502962): proliferating cell nuclear antigen [K04802]
RPA1 (141488817): replication factor A1 [K07466]
DDB2 (141518514): DNA damage-binding protein 2 [K10140]
ERCC8 (141497511): DNA excision repair protein ERCC-8 [K10570]
CUL4A (141491292): cullin 4 [K10609]
CUL4B (141502439): cullin 4 [K10609]
DDB1 (141518932): DNA damage-binding protein 1 [K10610]
RPA3 (141494310): replication factor A3 [K10740]
LIG1 (141509849): DNA ligase 1 [K10747; EC 6.5.1.1, 6.5.1.6, 6.5.1.7]
RFC1 (141518001): replication factor C subunit 1 [K10754]
RFC2 (141488918): replication factor C subunit 2/4 [K10755]
RFC4 (141490776): replication factor C subunit 2/4 [K10755]
RFC5 (141501702): replication factor C subunit 3/5 [K10756]
XPC (141496211): xeroderma pigmentosum group C-complementing protein [K10838]
141495827: UV excision repair protein RAD23 [K10839]
RAD23A (141500391): UV excision repair protein RAD23 [K10839]
141501518: centrin-2 [K10840]
CETN2 (141503072): centrin-2 [K10840]
ERCC6 (141521034): DNA excision repair protein ERCC-6 [K10841]
MNAT1 (141522474): CDK-activating kinase assembly factor MAT1 [K10842]
ERCC3 (141507360): DNA excision repair protein ERCC-3 [K10843; EC 5.6.2.4]
ERCC2 (141509618): DNA excision repair protein ERCC-2 [K10844; EC 5.6.2.3]
GTF2H5 (141488125): TFIIH basal transcription factor complex TTD-A subunit [K10845]
ERCC5 (141491253): DNA excision repair protein ERCC-5 [K10846]
XPA (141502936): DNA-repair protein complementing XP-A cells [K10847]
ERCC4 (141495278): DNA excision repair protein ERCC-4 [K10848; EC 3.1.-.-]
POLR2M (141521734): DNA-directed RNA polymerase II subunit GRINL1A [K21987]
UVSSA (141518179): UV-stimulated scaffold protein A [K23720]

This pathway is Nucleotide excision repair - Macrotis lagotis (bilby).
KEGG pathway mlao03420
Class: Genetic Information Processing > Replication and repair
